Lipoprotein biosynthesis (signal peptide cleavage) in Candidatus Xianfuyuplasma coldseepsis

Class: Protein modification. Proteins placed by automatic annotation (unreviewed entries).

Other members. Genes: lspA (G4Z02_08995, A0A7L7KT43)
